L-kynurenine degradation in Rhodanobacter thiooxydans

Class: Amino-acid degradation. Proteins placed by automatic annotation (unreviewed entries).

Sub-pathway: L-alanine and anthranilate from L-kynurenine
Step 1 of 1: kynureninase (EC 3.7.1.3). Genes: kynU (RHOFW104T7_01485, A0A154QE24)
  3-hydroxy-L-kynurenine + H2O = 3-hydroxyanthranilate + L-alanine + H(+) [RHEA:25143]
  L-kynurenine + H2O = anthranilate + L-alanine + H(+) [RHEA:16813]
